A KEGG organism pathway
Organism: Candidatus Nanogingivalaceae bacterium JCVI_28_bin.11 (Prokaryotes > Bacteria > Bacteria incertae sedis > unclassified Nanogingivalaceae)
Genes are placed on KEGG's reference pathway by orthology. The organism may not use every step.
Only part of this genome's gene assignments is listed here.

Reactions
UTP => dUTP. UTP + Formate <=> dUTP + CO2 + H2O (R11635, EC 1.1.98.6). Catalysed by ribonucleoside-triphosphate reductase (formate): nrdD (HXK95_001855).
CTP => dCTP. CTP + Formate <=> dCTP + CO2 + H2O (R11636, EC 1.1.98.6). Catalysed by ribonucleoside-triphosphate reductase (formate): nrdD.

The pathway described above: Pyrimidine metabolism - Candidatus Nanogingivalaceae bacterium JCVI_28_bin.11
KEGG pathway nbj00240
Class: Metabolism > Nucleotide metabolism
